MapMan bin: RNA biosynthesis > organelle machinery > RNA polymerase activities > plastid-encoded RNA polymerase (PEP) complex > regulatory co-factor components > component TAC17
Species: Solanum lycopersicum
Database: MapMan bin assignment (PLAZA 5.0)
Identifier: 15.6.1.2.3.7
Parent bin: RNA biosynthesis > organelle machinery > RNA polymerase activities > plastid-encoded RNA polymerase (PEP) complex > regulatory co-factor components

Genes assigned to this bin (2):
- Solyc08g076020.4
- LOC101260218 (uncharacterized LOC101260218)
